L-histidine degradation into L-glutamate in Caldisalinibacter kiritimatiensis

Class: Amino-acid degradation. Proteins placed by automatic annotation (unreviewed entries).

Sub-pathway: N-formimidoyl-L-glutamate from L-histidine
Step 1 of 3: histidine ammonia-lyase (EC 4.3.1.3). Genes: hutH (L21TH_0272, R1CSM9)
  L-histidine = trans-urocanate + NH4(+) [RHEA:21232]
Step 2 of 3: urocanate hydratase (EC 4.2.1.49). Genes: L21TH_1969 (R1AS67)
  4-imidazolone-5-propanoate = trans-urocanate + H2O [RHEA:13101]
Step 3 of 3: imidazolonepropionase (EC 3.5.2.7). Genes: hutI (L21TH_1971, R1CCH9)
  4-imidazolone-5-propanoate + H2O = N-formimidoyl-L-glutamate [RHEA:23660]

Not placed at a step:
Other members. Genes: L21TH_1970 (R1CTH5)
